Pathway: Histidine metabolism - Streptococcus dentalis
KEGG pathway sden00340
Organism: Streptococcus dentalis (Prokaryotes > Bacteria > Bacilli > Streptococcus)
Derived from the reference map by orthology, which does not show that the pathway is active here.
Class: Metabolism > Amino acid metabolism

Histidine degradation, histidine => N-formiminoglutamate => glutamate (module M00045, complete in this genome):
1) L-Histidine => Urocanate. L-Histidine <=> Urocanate + Ammonia (R01168, EC 4.3.1.3). Catalysed by histidine ammonia-lyase: hutH (SM121_03745).
2) Urocanate => 4-Imidazolone-5-propanoate. 4-Imidazolone-5-propanoate <=> Urocanate + H2O (R02914, EC 4.2.1.49). Catalysed by urocanate hydratase: SM121_03775.
3) 4-Imidazolone-5-propanoate => N-Formimino-L-glutamate. 4-Imidazolone-5-propanoate + H2O <=> N-Formimino-L-glutamate (R02288, EC 3.5.2.7). Catalysed by imidazolonepropionase: hutI (SM121_03780).
4) N-Formimino-L-glutamate => N-Formyl-L-glutamate. Reaction R02286. No gene is listed for this step.
5) N-Formyl-L-glutamate => L-Glutamate. Reaction R00525. No gene is listed for this step.
- Alternative to steps 4-5: N-Formimino-L-glutamate => L-Glutamate. N-Formimino-L-glutamate + H2O <=> L-Glutamate + Formamide (R02285, EC 3.5.3.8). Catalysed by formiminoglutamase: hutG (SM121_03740). Alternatively: 5-Formiminotetrahydrofolate + L-Glutamate <=> Tetrahydrofolate + N-Formimino-L-glutamate (R02287, EC 2.1.2.5). Catalysed by glutamate formiminotransferase / 5-formyltetrahydrofolate cyclo-ligase: ftcD (SM121_03770).

Modules complete in this genome:
- Histidine degradation, histidine => N-formiminoglutamate => glutamate (M00045)
